Organism: Secale cereale
Source: MapMan bin assignment (PLAZA 5.0)

Genes assigned to this bin (15):
GWHGASIY004974, GWHGASIY003702, GWHGASIY016472, GWHGASIY016022, GWHGASIY032783, GWHGASIY010323, GWHGASIY032895, GWHGASIY016468, GWHGASIY001556, GWHGASIY031918, GWHGASIY027638, GWHGASIY016649, GWHGASIY004979, GWHGASIY002722, GWHGASIY032896

MapMan bin: Multi-process regulation > Rop-GTPase regulatory system > RopGEF guanine nucleotide exchange factor activities > exchange factor (PRONE)
Identifier: 27.4.3.1
Parent bin: Multi-process regulation > Rop-GTPase regulatory system > RopGEF guanine nucleotide exchange factor activities
